Degradation of flavonoids - Actinomyces urogenitalis
KEGG pathway auo00946
Organism: Actinomyces urogenitalis (Prokaryotes > Bacteria > Actinomycetota > Actinomyces)
Derived from the reference map by orthology, which does not show that the pathway is active here.
Only part of this genome's gene assignments is listed here.
Class: Metabolism > Biosynthesis of other secondary metabolites

Reactions:
  Daidzin => Daidzein. Daidzin + H2O <=> Daidzein + beta-D-Glucose (R13051, EC 3.2.1.21). Catalysed by beta-glucosidase: R3I39_01970, R3I39_07640, R3I39_09715, R3I39_11065; beta-glucosidase: R3I39_06710.
  Genistin => Genistein. Genistin + H2O <=> Genistein + beta-D-Glucose (R13052, EC 3.2.1.21). Catalysed by beta-glucosidase: R3I39_01970, R3I39_07640, R3I39_09715, R3I39_11065; beta-glucosidase: R3I39_06710.
  Rutin => Isoquercitrin. Rutin + H2O <=> Isoquercitrin + beta-L-Rhamnose (R13063, EC 3.2.1.40). Catalysed by alpha-L-rhamnosidase: R3I39_06675, R3I39_06695.
  Isoquercitrin => Quercetin. Isoquercitrin + H2O <=> Quercetin + beta-D-Glucose (R13065, EC 3.2.1.21). Catalysed by beta-glucosidase: R3I39_01970, R3I39_07640, R3I39_09715, R3I39_11065; beta-glucosidase: R3I39_06710.
  Naringin => Naringenin 7-O-beta-D-glucoside. Naringin + H2O <=> Naringenin 7-O-beta-D-glucoside + beta-L-Rhamnose (R13064, EC 3.2.1.40). Catalysed by alpha-L-rhamnosidase: R3I39_06675, R3I39_06695.
  Naringenin 7-O-beta-D-glucoside => Naringenin. Naringenin 7-O-beta-D-glucoside + H2O <=> Naringenin + beta-D-Glucose (R13081, EC 3.2.1.21). Catalysed by beta-glucosidase: R3I39_01970, R3I39_07640, R3I39_09715, R3I39_11065; beta-glucosidase: R3I39_06710.
